Tricarboxylic acid cycle in Mesobacillus foraminis

Class: Carbohydrate metabolism. Proteins placed by automatic annotation (unreviewed entries).

Sub-pathway: (S)-malate from fumarate
Step 1 of 1: fumarate hydratase (EC 4.2.1.2). Genes: fumC (EV146_101330, A0A4V2REB5)
  (S)-malate = fumarate + H2O [RHEA:12460]

Sub-pathway: oxaloacetate from (S)-malate (quinone route)
Step 1 of 1: malate dehydrogenase (quinone) (EC 1.1.5.4). Genes: mqo (EV146_10342, A0A4R2BHL3)
  (S)-malate + a quinone = a quinol + oxaloacetate [RHEA:46012]

Sub-pathway: isocitrate from oxaloacetate
Step 1 of 2: citrate synthase (unknown stereospecificity) (EC 2.3.3.16); citrate (Si)-synthase (EC 2.3.3.1). Genes: EV146_107154 (A0A4R2BEY6)
  oxaloacetate + acetyl-CoA + H2O = citrate + CoA + H(+) [RHEA:16845]
Step 2 of 2: aconitate hydratase (EC 4.2.1.3). Genes: EV146_10460 (A0A4R2BHC2)
  citrate = D-threo-isocitrate [RHEA:10336]

Sub-pathway: succinate from succinyl-CoA (ligase route)
Step 1 of 1: succinate--CoA ligase (ADP-forming) (EC 6.2.1.5); succinate--CoA ligase (GDP-forming) (EC 6.2.1.4). Genes: sucC (EV146_105293, A0A4R2BGK6), sucD (EV146_105292, A0A4R2BI74)
  succinate + ATP + CoA = succinyl-CoA + ADP + phosphate [RHEA:17661]
  GTP + succinate + CoA = succinyl-CoA + GDP + phosphate [RHEA:22120]
